Dimethylallyl diphosphate biosynthesis in Streptomyces bingchenggensis BCW-1

Class: Isoprenoid biosynthesis. Proteins placed by automatic annotation (unreviewed entries).

Sub-pathway: dimethylallyl diphosphate from (2E)-4-hydroxy-3-methylbutenyl diphosphate
Step 1 of 1: 4-hydroxy-3-methylbut-2-enyl diphosphate reductase (EC 1.17.7.4). Genes: ispH (SBI_04158, D7BRU2)
  dimethylallyl diphosphate + 2 oxidized [2Fe-2S]-[ferredoxin] + H2O = (2E)-4-hydroxy-3-methylbut-2-enyl diphosphate + 2 reduced [2Fe-2S]-[ferredoxin] + 2 H(+) [RHEA:24825]
  isopentenyl diphosphate + 2 oxidized [2Fe-2S]-[ferredoxin] + H2O = (2E)-4-hydroxy-3-methylbut-2-enyl diphosphate + 2 reduced [2Fe-2S]-[ferredoxin] + 2 H(+) [RHEA:24488]

Sub-pathway: dimethylallyl diphosphate from isopentenyl diphosphate
Step 1 of 1: isopentenyl-diphosphate Delta-isomerase (EC 5.3.3.2). Genes: idi (SBI_02623, D7C0M2)
  isopentenyl diphosphate = dimethylallyl diphosphate [RHEA:23284]
